Protein modification > targeting peptide maturation > endomembrane system > SPC endoplasmic signal peptidase complex
Olea europaea, MapMan bin assignment (PLAZA 5.0)

Identifier: 18.11.1.1
Parent bin: Protein modification > targeting peptide maturation > endomembrane system
Child terms with annotated genes: Protein modification > targeting peptide maturation > endomembrane system > SPC endoplasmic signal peptidase complex > catalytic component SEC11 (2); Protein modification > targeting peptide maturation > endomembrane system > SPC endoplasmic signal peptidase complex > component SPCs1 (1); Protein modification > targeting peptide maturation > endomembrane system > SPC endoplasmic signal peptidase complex > component SPCs2 (3); Protein modification > targeting peptide maturation > endomembrane system > SPC endoplasmic signal peptidase complex > component SPCs3 (3)

Protein modification > targeting peptide maturation > endomembrane system > SPC endoplasmic signal peptidase complex > catalytic component SEC11 (2):
Oeu055877.2, Oeu058083.1

Protein modification > targeting peptide maturation > endomembrane system > SPC endoplasmic signal peptidase complex > component SPCs1 (1):
Oeu058917.1

Protein modification > targeting peptide maturation > endomembrane system > SPC endoplasmic signal peptidase complex > component SPCs2 (3):
Oeu039001.1, Oeu036632.1, Oeu039509.1

Protein modification > targeting peptide maturation > endomembrane system > SPC endoplasmic signal peptidase complex > component SPCs3 (3):
Oeu007557.1, Oeu027745.1, Oeu036909.1
